NAD(+) biosynthesis in Listeria grayi DSM 20601

Class: Cofactor biosynthesis. Proteins placed by automatic annotation (unreviewed entries).

Sub-pathway: nicotinate D-ribonucleotide from nicotinate
Step 1 of 1: nicotinate phosphoribosyltransferase (EC 6.3.4.21). Genes: pncB (HMPREF0556_11989, D7V172)
  5-phospho-alpha-D-ribose 1-diphosphate + nicotinate + ATP + H2O = nicotinate beta-D-ribonucleotide + ADP + phosphate + diphosphate [RHEA:36163]

Sub-pathway: deamido-NAD(+) from nicotinate D-ribonucleotide
Step 1 of 1: nicotinate-nucleotide adenylyltransferase (EC 2.7.7.18). Genes: nadD (HMPREF0556_12319, D7UZ67)
  nicotinate beta-D-ribonucleotide + ATP + H(+) = deamido-NAD(+) + diphosphate [RHEA:22860]

Sub-pathway: NAD(+) from deamido-NAD(+) (ammonia route)
Step 1 of 1: NAD(+) synthase (EC 6.3.1.5). Genes: nadE (HMPREF0556_11990, D7V173)
  deamido-NAD(+) + NH4(+) + ATP = AMP + diphosphate + NAD(+) + H(+) [RHEA:21188]

Sub-pathway: quinolinate from L-kynurenine
Step 2 of 3: kynureninase (EC 3.7.1.3). Genes: kynU (HMPREF0556_10735, D7UWX4)
  3-hydroxy-L-kynurenine + H2O = 3-hydroxyanthranilate + L-alanine + H(+) [RHEA:25143]
  L-kynurenine + H2O = anthranilate + L-alanine + H(+) [RHEA:16813]
